One subsystem of EMBL GEMs Paraburkholderia rhizoxinica HKI 454, a genome-scale metabolic model of Paraburkholderia rhizoxinica HKI 454: 18 reactions and 22 genes.
The model file names no subsystems; reactions are grouped by the subsystem or pathway that their identifiers have in BiGG, VMH, KEGG or MetaCyc, so a group may be only a fragment of its pathway.

1. 3-deoxy-D-arabino-heptulosonate 7-phosphate synthetase, EC 2.5.1.54
   D-Erythrose 4-phosphate + H2O + Phosphoenolpyruvate → 2-Dehydro-3-deoxy-D-arabino-heptonate 7-phosphate + Phosphate  (cytosol)
   Genes: WP_013428297.1 or WP_041754025.1

2. 3-dehydroquinate synthase, EC 4.2.3.4
   2-Dehydro-3-deoxy-D-arabino-heptonate 7-phosphate → 3-Dehydroquinate + Phosphate  (cytosol)
   Genes: WP_083813432.1

3. 3-dehydroquinate dehydratase, irreversible, EC 4.2.1.10
   3-Dehydroquinate → 3-Dehydroshikimate + H2O  (cytosol)
   Genes: WP_013434124.1

4. Shikimate dehydrogenase, EC 1.1.1.282
   3-Dehydroshikimate + H+ + NADPH ⇌ NADP+ + Shikimate  (cytosol)
   Genes: WP_013434131.1

5. Shikimate kinase, EC 2.7.1.71
   ATP + Shikimate → ADP + H+ + Shikimate 5-phosphate  (cytosol)
   Genes: WP_013434829.1 or WP_041754675.1

6. 3-phosphoshikimate 1-carboxyvinyltransferase, EC 2.5.1.19
   Phosphoenolpyruvate + Shikimate 5-phosphate ⇌ 5-O-(1-Carboxyvinyl)-3-phosphoshikimate + Phosphate  (cytosol)
   Genes: WP_013434464.1 or WP_041753131.1

7. Chorismate synthase, EC 4.2.3.5
   5-O-(1-Carboxyvinyl)-3-phosphoshikimate → Chorismate + Phosphate  (cytosol)
   Genes: WP_041753350.1

8. Anthranilate synthase, EC 4.1.3.27
   Chorismate + L-Glutamine → Anthranilate + L-Glutamate + H+ + Pyruvate  (cytosol)
   Genes: WP_041753329.1 and WP_041753331.1

9. Anthranilate phosphoribosyltransferase, EC 2.4.2.18
   Anthranilate + 5-Phospho-alpha-D-ribose 1-diphosphate → Diphosphate + N-(5-Phospho-D-ribosyl)anthranilate  (cytosol)
   Genes: WP_041754180.1

10. Phosphoribosylanthranilate isomerase (irreversible), EC 5.3.1.24
   N-(5-Phospho-D-ribosyl)anthranilate → 1-(2-Carboxyphenylamino)-1-deoxy-D-ribulose 5-phosphate  (cytosol)
   Genes: WP_013435833.1

11. Indole-3-glycerol-phosphate synthase, EC 4.1.1.48
   1-(2-Carboxyphenylamino)-1-deoxy-D-ribulose 5-phosphate + H+ → C'-(3-Indolyl)-glycerol 3-phosphate + CO2 + H2O  (cytosol)
   Genes: WP_013434925.1

12. Tryptophan synthase (indoleglycerol phosphate), EC 4.2.1.20
   C'-(3-Indolyl)-glycerol 3-phosphate + L-Serine → Glyceraldehyde 3-phosphate + H2O + L-Tryptophan  (cytosol)
   Genes: WP_013435830.1 and WP_041754384.1

13. Phenylalanine transaminase, EC 2.6.1.9
   2-Oxoglutarate + L-Phenylalanine ⇌ L-Glutamate + Phenylpyruvate  (cytosol)
   Genes: WP_013428434.1 or WP_013435869.1 or WP_041753812.1 or WP_041754196.1

14. Tyrosine transaminase, EC 2.6.1.1, 2.6.1.5, 2.6.1.57
   2-Oxoglutarate + L-Tyrosine ⇌ 3-(4-Hydroxyphenyl)pyruvate + L-Glutamate  (cytosol)
   Genes: WP_013428434.1 or WP_013435869.1 or WP_041754196.1

15. Chorismate mutase, EC 5.4.99.5
   Chorismate → Prephenate  (cytosol)
   Genes: WP_041753130.1

16. Prephenate dehydrogenase, EC 1.3.1.12
   NAD+ + Prephenate → 3-(4-Hydroxyphenyl)pyruvate + CO2 + NADH  (cytosol)
   Genes: WP_013434464.1

17. Prephenate dehydratase, EC 4.2.1.91
   H+ + Prephenate → CO2 + H2O + Phenylpyruvate  (cytosol)
   Genes: WP_041753130.1

18. Tryptophan synthase (indole), EC 4.2.1.20
   Indole + L-Serine → H2O + L-Tryptophan  (cytosol)
   Genes: WP_041754384.1

Genes: WP_041754180.1, WP_041753329.1, WP_041753331.1, WP_041753130.1, WP_041753350.1, WP_013428297.1, WP_041754025.1, WP_083813432.1, WP_013434124.1, WP_013434925.1, WP_013428434.1, WP_013435869.1, WP_041753812.1, WP_041754196.1, WP_013434464.1, WP_013435833.1, WP_041753131.1, WP_013434131.1, WP_013434829.1, WP_041754675.1, WP_013435830.1, WP_041754384.1

Subsystem: Tyrosine, Tryptophan, and Phenylalanine Metabolism